Organism: Mixta gaviniae. Proteins placed by automatic annotation (unreviewed entries).

Member: cellulose synthase (UDP-forming) (EC 2.4.1.12). Genes: bcsA (C2E15_00915, A0A2L0IBA4)
  [(1->4)-beta-D-glucosyl](n) + UDP-alpha-D-glucose = [(1->4)-beta-D-glucosyl](n+1) + UDP + H(+) [RHEA:19929]
Member: diguanylate cyclase (EC 2.7.7.65). Genes: C2E15_13000 (A0A2L0IH89)
  2 GTP = 3',3'-c-di-GMP + 2 diphosphate [RHEA:24898]
Other members. Genes: C2E15_00930 (A0A2L0IB18)

Pathway: bacterial cellulose biosynthesis (glycan metabolism) in Mixta gaviniae.
